Organism: Pseudofrankia inefficax EuI1c, genome GCF_000166135.1 (Actinomycetota); 10 of 14 orthologous groups of one pathway present.

- GlnS, Glutamyl-tRNA synthetase (COG0008; EC 6.1.1.17): FRAEUI1C_RS08220 (WP_013422835.1, 559 aa)
- HemA, Glutamyl-tRNA reductase (COG0373; EC 1.2.1.70): FRAEUI1C_RS31385 (WP_013427409.1, 463 aa)
- HemL, Glutamate-1-semialdehyde aminotransferase (COG0001; EC 5.4.3.8): FRAEUI1C_RS03920 (WP_232425472.1, 445 aa), FRAEUI1C_RS24340 (WP_013426013.1, 464 aa), FRAEUI1C_RS31335 (WP_013427399.1, 461 aa)
- HemB, Delta-aminolevulinic acid dehydratase (porphobilinogen synthase) (COG0113; EC 4.2.1.24): FRAEUI1C_RS31370 (WP_013427406.1, 340 aa)
- HemC, Porphobilinogen deaminase (COG0181; EC 2.5.1.61): FRAEUI1C_RS31380 (WP_232425567.1, 341 aa)
- HemD, Uroporphyrinogen-III synthase (COG1587; EC 4.2.1.75): FRAEUI1C_RS22410 (WP_013425626.1, 398 aa), FRAEUI1C_RS31235 (WP_013427379.1, 583 aa), FRAEUI1C_RS31375 (WP_013427407.1, 617 aa)
- HemE, Uroporphyrinogen-III decarboxylase (COG0407; EC 4.1.1.37): FRAEUI1C_RS11390 (WP_232425389.1, 392 aa)
- HemN, Coproporphyrinogen III oxidase, SAM-dependent (COG0635; EC 1.3.98.3): FRAEUI1C_RS10935 (WP_041260603.1, 408 aa)
- HemY, Protoporphyrinogen IX oxidase (COG1232; EC 1.3.3.4): FRAEUI1C_RS09505 (WP_013423081.1, 498 aa), FRAEUI1C_RS11395 (WP_013423449.1, 477 aa), FRAEUI1C_RS24490 (WP_013426042.1, 512 aa)
- HemH, Protoheme ferro-lyase (ferrochelatase) (COG0276; EC 4.99.1.1): FRAEUI1C_RS23870 (WP_013425919.1, 387 aa)
Not found in this genome: HemF (COG0408), FldA (COG0716), HemJ (COG1981), CysG2 (COG1648)

Pathway or system: Heme biosynthesis.
